One subsystem of Chlorella Ohadii GEM (fayazsoleymani/c_ohadii_GEM), a genome-scale metabolic model of Chlorella ohadii: 10 reactions and 21 genes.
The model file names no subsystems; reactions are grouped by the subsystem or pathway that their identifiers have in BiGG, VMH, KEGG or MetaCyc, so a group may be only a fragment of its pathway.

reaction | equation | compartment | EC | gene rule | PMID
glyceraldehyde-3-phosphate dehydrogenase;NAD-dependent glyceraldehyde-3-phosphate dehydrogenase;glyceraldehyde 3-phosphate dehydrogenase;NAD+-dependent glyceraldehyde-3-phosphate dehydrogenase | NAD+ [cytoplasm] + phosphate [cytoplasm] + D-glyceraldehyde 3-phosphate [cytoplasm] => pmet_GAPOXNPHOSPHN-RXN [0] | several | 1.2.1.12 | KAI7835402.1 or KAI7839438.1 or KAI7837751.1 or KAI7835403.1 | -
phosphoglycerate kinase;3-phosphoglycerate kinase | ATP + 3-phospho-D-glycerate => 3-phospho-D-glyceroyl phosphate + ADP | chloroplast | 2.7.2.3 | KAI7844575.1 or KAI7841103.1 | -
triosephosphate isomerase;D-glyceraldehyde-3-phosphate aldose-ketose-isomerase;triose phosphate isomerase;triose-phosphate isomerase | D-glyceraldehyde 3-phosphate => glycerone phosphate | chloroplast | - | KAI7837786.1 or KAI7844482.1 or KAI7844483.1 | -
fructose-1,6-bisphosphate aldolase;D-fructose-1,6-bisphosphate D-glyceraldehyde-3-phosphate-lyase (glycerone-phosphate-forming);fructose bisphosphate aldolase;fructose-bisphosphate aldolase;D-fructose 1,6-bisphosphate aldolase | D-glyceraldehyde 3-phosphate + glycerone phosphate => beta-D-fructose 1,6-bisphosphate | chloroplast | 4.1.2.13 | KAI7840511.1 or KAI7838013.1 or KAI7844816.1 or KAI7838012.1 or KAI7840764.1 | -
6-phosphofructose kinase;6-phosphofructokinase | ATP [chloroplast] + beta-D-fructofuranose 6-phosphate [chloroplast] + 0.000141032 prot_KAI7844818.1 [0] => beta-D-fructose 1,6-bisphosphate [chloroplast] + H+ [chloroplast] + ADP [chloroplast] | several | 2.7.1.11 | KAI7838960.1 | -
triosephosphate isomerase;D-glyceraldehyde-3-phosphate aldose-ketose-isomerase;triose phosphate isomerase;triose-phosphate isomerase_cytoplasm | D-glyceraldehyde 3-phosphate => glycerone phosphate | cytoplasm | - | KAI7844483.1 or KAI7844482.1 | -
triosephosphate isomerase;D-glyceraldehyde-3-phosphate aldose-ketose-isomerase;triose phosphate isomerase;triose-phosphate isomerase_mitochondrion | D-glyceraldehyde 3-phosphate => glycerone phosphate | mitochondrion | - | KAI7837786.1 | -
phosphoglycerate enolase;phosphopyruvate hydratase | phosphoenolpyruvate + H2O => 2-phospho-D-glycerate | cytoplasm | 4.2.1.11 | KAI7836164.1 | -
2,3-bisphosphoglycerate-independent phosphoglycerate mutase;2,3-bisphosphoglycerate-dependent phosphoglycerate mutase;cofactor-independent phosphoglycerate mutase | 2-phospho-D-glycerate [cytoplasm] => pmet_3PGAREARR-RXN [0] | several | 5.4.2.12 | KAI7842857.1 or KAI7837955.1 or KAI7845742.1 | -
glucose-6-phosphate isomerase;phosphoglucose isomerase;phosphohexose isomerase;glucose 6-phosphate isomerase;Glucose-6-phosphate isomerase | D-glucopyranose-6-phosphate [cytoplasm] => pmet_PGLUCISOM-RXN [0] | several | 5.3.1.9 | KAI7835527.1 and KAI7837397.1 | - Closed in the default model.

Subsystem: glycolysis III (from glucose)